DTTP biosynthesis in Ruminobacter amylophilus

Class: Pyrimidine metabolism. Proteins placed by automatic annotation (unreviewed entries).

Member: thymidylate synthase (EC 2.1.1.45). Genes: thyA (SAMN02910344_01183, A0A662ZKC3)
  dUMP + (6R)-5,10-methylene-5,6,7,8-tetrahydrofolate = 7,8-dihydrofolate + dTMP [RHEA:12104]
